One subsystem of Corynebacterium-Pseudopelargi (paromita98/RECONSTRUCTION-OF-GENOME-SCALE-METABOLIC-MODEL), a genome-scale metabolic model of Corynebacterium pseudopelargi: 5 reactions.

1. 4a-hydroxytetrahydrobiopterin hydro-lyase, EC 4.2.1.96
   4a-Hydroxytetrahydrobiopterin <-> H2O + Dihydrobiopterin  (cytosol)

2. 5,6,7,8-tetrahydrobiopterin:NAD+ oxidoreductase, EC 1.5.1.34
   H+ + NADH + Dihydrobiopterin <-> NAD + Tetrahydrobiopterin  (cytosol)

3. 5,6,7,8-tetrahydrobiopterin:NADP+ oxidoreductase, EC 1.5.1.34
   H+ + NADPH + Dihydrobiopterin <-> NADP + Tetrahydrobiopterin  (cytosol)

4. 5,6,7,8-tetrahydropteridine:NAD+ oxidoreductase, EC 1.5.1.34
   NAD + Tetrahydropteridine <-> H+ + NADH + Dihydropteridine  (cytosol)

5. 5,6,7,8-tetrahydropteridine:NADP+ oxidoreductase, EC 1.5.1.34
   NADP + Tetrahydropteridine <-> H+ + NADPH + Dihydropteridine  (cytosol)

Subsystem: L-phenylalanine degradation V